7-cyano-7-deazaguanine biosynthesis in Eshraghiella crossota DSM 2876

Class: Purine metabolism. Proteins placed by automatic annotation (unreviewed entries).

Member: 6-carboxytetrahydropterin synthase (EC 4.1.2.50). Genes: queD (BUTYVIB_00307, D4RWH6)
  7,8-dihydroneopterin 3'-triphosphate + H2O = 6-carboxy-5,6,7,8-tetrahydropterin + triphosphate + acetaldehyde + 2 H(+) [RHEA:27966]
Member: 7-carboxy-7-deazaguanine synthase (EC 4.3.99.3). Genes: queE (BUTYVIB_00306, D4RWH5)
  6-carboxy-5,6,7,8-tetrahydropterin + H(+) = 7-carboxy-7-carbaguanine + NH4(+) [RHEA:27974]
Member: 7-cyano-7-deazaguanine synthase (EC 6.3.4.20). Genes: queC (BUTYVIB_00304, D4RWH3)
  7-carboxy-7-carbaguanine + NH4(+) + 2 ATP = 7-cyano-7-carbaguanine + 2 AMP + 2 diphosphate + 2 H(+) [RHEA:27982]
